Lipoic acid metabolism - Microbulbifer celer
KEGG pathway mcel00785
Organism: Microbulbifer celer (Prokaryotes > Bacteria > other Gammaproteobacteria > Microbulbifer)
Projected from a reference pathway through KEGG orthologs, so not all of it need apply to this organism.
Class: Metabolism > Metabolism of cofactors and vitamins

[Pyruvate oxidation, pyruvate => acetyl-CoA (module M00307, complete in this genome)]
1. Pyruvate + Thiamin diphosphate => 2-(alpha-Hydroxyethyl)thiamine diphosphate. Pyruvate + Thiamin diphosphate <=> 2-(alpha-Hydroxyethyl)thiamine diphosphate + CO2 (R00014, EC 1.2.4.1). Catalysed by pyruvate dehydrogenase E1 component: aceE (LPW13_10940).
2. 2-(alpha-Hydroxyethyl)thiamine diphosphate + Enzyme N6-(lipoyl)lysine <=> [Dihydrolipoyllysine-residue acetyltransferase] S-acetyldihydrolipoyllysine + Thiamin diphosphate (R03270, EC 1.2.4.1). Catalysed by pyruvate dehydrogenase E1 component: aceE.
3. [Dihydrolipoyllysine-residue acetyltransferase] S-acetyldihydrolipoyllysine => Acetyl-CoA + Enzyme N6-(dihydrolipoyl)lysine. Acetyl-CoA + Enzyme N6-(dihydrolipoyl)lysine <=> CoA + [Dihydrolipoyllysine-residue acetyltransferase] S-acetyldihydrolipoyllysine (R02569, EC 2.3.1.12). Catalysed by pyruvate dehydrogenase E2 component (dihydrolipoyllysine-residue acetyltransferase): aceF (LPW13_10935).
- Alternative to steps 1-3: Pyruvate => Acetyl-CoA. Pyruvate + CoA + NAD+ <=> Acetyl-CoA + CO2 + NADH + H+ (R00209, EC 1.2.1.104). Catalysed by pyruvate dehydrogenase E1 component: aceE; dihydrolipoyl dehydrogenase: lpdA (LPW13_03405); pyruvate dehydrogenase E2 component (dihydrolipoyllysine-residue acetyltransferase): aceF.
4. Enzyme N6-(dihydrolipoyl)lysine <=> Enzyme N6-(lipoyl)lysine. Enzyme N6-(dihydrolipoyl)lysine + NAD+ <=> Enzyme N6-(lipoyl)lysine + NADH + H+ (R07618, EC 1.8.1.4). Catalysed by dihydrolipoyl dehydrogenase: lpdA.

[Lipoic acid biosynthesis, plants and bacteria, octanoyl-ACP => dihydrolipoyl-E2/H (module M00881, complete in this genome)]
1. Octanoyl-[acp] => [Lipoyl-carrier protein E2]-N6-octanoyl-L-lysine. Octanoyl-[acp] + Lipoyl-carrier protein E2 <=> [Lipoyl-carrier protein E2]-N6-octanoyl-L-lysine + Acyl-carrier protein (R12427, EC 2.3.1.181). Catalysed by lipoyl(octanoyl) transferase: lipB (LPW13_10415).
2. [Lipoyl-carrier protein E2]-N6-octanoyl-L-lysine => Enzyme N6-(dihydrolipoyl)lysine. [Lipoyl-carrier protein E2]-N6-octanoyl-L-lysine + [Fe-S] cluster scaffold protein carrying a [4Fe-4S]2+ cluster + 2 S-Adenosyl-L-methionine + 2 Reduced [2Fe-2S] ferredoxin + 8 H+ <=> Enzyme N6-(dihydrolipoyl)lysine + [Fe-S] cluster scaffold protein + 2 Hydrogen sulfide + 4 Fe2+ + 2 L-Methionine + 2 5'-Deoxyadenosine + 2 Oxidized [2Fe-2S] ferredoxin (R12423, EC 2.8.1.8). Catalysed by lipoyl synthase: lipA (LPW13_10410).
3. From the substrate of step 1: Octanoyl-[acp] => [Glycine cleavage system H]-N6-octanoyl-L-lysine. Octanoyl-[acp] + Glycine cleavage system H <=> [Glycine cleavage system H]-N6-octanoyl-L-lysine + Acyl-carrier protein (R12428, EC 2.3.1.181). Catalysed by lipoyl(octanoyl) transferase: lipB.
4. [Glycine cleavage system H]-N6-octanoyl-L-lysine => Dihydrolipoylprotein. [Glycine cleavage system H]-N6-octanoyl-L-lysine + [Fe-S] cluster scaffold protein carrying a [4Fe-4S]2+ cluster + 2 S-Adenosyl-L-methionine + 2 Reduced [2Fe-2S] ferredoxin + 8 H+ <=> Dihydrolipoylprotein + [Fe-S] cluster scaffold protein + 2 Hydrogen sulfide + 4 Fe2+ + 2 L-Methionine + 2 5'-Deoxyadenosine + 2 Oxidized [2Fe-2S] ferredoxin (R12424, EC 2.8.1.8). Catalysed by lipoyl synthase: lipA.

[Glycine cleavage system (module M00621, complete in this genome)]
1. Glycine + Lipoylprotein <=> [Protein]-S8-aminomethyldihydrolipoyllysine + CO2 (R03425, EC 1.4.4.2). Catalysed by glycine cleavage system P protein (glycine dehydrogenase): gcvP (LPW13_02305).
2. [Protein]-S8-aminomethyldihydrolipoyllysine + Tetrahydrofolate <=> Dihydrolipoylprotein + 5,10-Methylenetetrahydrofolate + Ammonia (R04125, EC 2.1.2.10). Catalysed by glycine cleavage system T protein (aminomethyltransferase): gcvT (LPW13_13540).
3. Dihydrolipoylprotein <=> Lipoylprotein. Dihydrolipoylprotein + NAD+ <=> Lipoylprotein + NADH + H+ (R03815, EC 1.8.1.4). Catalysed by dihydrolipoyl dehydrogenase: lpdA.
4. From the substrate of step 2: Glycine + Tetrahydrofolate => Ammonia + 5,10-Methylenetetrahydrofolate. Glycine + Tetrahydrofolate + NAD+ <=> 5,10-Methylenetetrahydrofolate + Ammonia + CO2 + NADH + H+ (R01221, EC 1.4.1.27). Catalysed by glycine cleavage system P protein (glycine dehydrogenase): gcvP; dihydrolipoyl dehydrogenase: lpdA; glycine cleavage system T protein (aminomethyltransferase): gcvT; glycine cleavage system H protein: gcvH (LPW13_13535).

[Further reactions]
- Links Enzyme N6-(dihydrolipoyl)lysine + 2-Methylpropanoyl-CoA and [Dihydrolipoyllysine-residue (2-methylpropanoyl)transferase] S-(2-methylpropanoyl)dihydrolipoyllysine. 2-Methylpropanoyl-CoA + Enzyme N6-(dihydrolipoyl)lysine <=> CoA + [Dihydrolipoyllysine-residue (2-methylpropanoyl)transferase] S-(2-methylpropanoyl)dihydrolipoyllysine (R02662, EC 2.3.1.168). Catalysed by 2-oxoisovalerate dehydrogenase E2 component (dihydrolipoyl transacylase): LPW13_15890.
- Links Enzyme N6-(dihydrolipoyl)lysine + (S)-2-Methylbutanoyl-CoA and [Dihydrolipoyllysine-residue (2-methylpropanoyl)transferase] S-(2-methylbutanoyl)dihydrolipoyllysine. (S)-2-Methylbutanoyl-CoA + Enzyme N6-(dihydrolipoyl)lysine <=> CoA + [Dihydrolipoyllysine-residue (2-methylpropanoyl)transferase] S-(2-methylbutanoyl)dihydrolipoyllysine (R03174, EC 2.3.1.168). Catalysed by 2-oxoisovalerate dehydrogenase E2 component (dihydrolipoyl transacylase): LPW13_15890.
- Links Enzyme N6-(dihydrolipoyl)lysine + 3-Methylbutanoyl-CoA and [Dihydrolipoyllysine-residue (2-methylpropanoyl)transferase] S-(3-methylbutanoyl)dihydrolipoyllysine. 3-Methylbutanoyl-CoA + Enzyme N6-(dihydrolipoyl)lysine <=> CoA + [Dihydrolipoyllysine-residue (2-methylpropanoyl)transferase] S-(3-methylbutanoyl)dihydrolipoyllysine (R04097, EC 2.3.1.168). Catalysed by 2-oxoisovalerate dehydrogenase E2 component (dihydrolipoyl transacylase): LPW13_15890.
- 2-Oxoglutarate + Thiamin diphosphate => 3-Carboxy-1-hydroxypropyl-ThPP. 2-Oxoglutarate + Thiamin diphosphate <=> 3-Carboxy-1-hydroxypropyl-ThPP + CO2 (R00621, EC 1.2.4.2). Catalysed by 2-oxoglutarate dehydrogenase E1 component: LPW13_03395.
- 3-Carboxy-1-hydroxypropyl-ThPP + Enzyme N6-(lipoyl)lysine <=> [Dihydrolipoyllysine-residue succinyltransferase] S-succinyldihydrolipoyllysine + Thiamin diphosphate (R03316, EC 1.2.4.2). Catalysed by 2-oxoglutarate dehydrogenase E1 component: LPW13_03395.
- Links Thiamin diphosphate + 3-Methyl-2-oxobutanoic acid and 2-Methyl-1-hydroxypropyl-ThPP. 3-Methyl-2-oxobutanoic acid + Thiamin diphosphate <=> 2-Methyl-1-hydroxypropyl-ThPP + CO2 (R07599, EC 1.2.4.4). Catalysed by 2-oxoisovalerate dehydrogenase E1 component subunit alpha: pdhA (LPW13_15880); 2-oxoisovalerate dehydrogenase E1 component subunit beta: LPW13_15885.
- Links 2-Methyl-1-hydroxypropyl-ThPP + Enzyme N6-(lipoyl)lysine and Thiamin diphosphate + [Dihydrolipoyllysine-residue (2-methylpropanoyl)transferase] S-(2-methylpropanoyl)dihydrolipoyllysine. 2-Methyl-1-hydroxypropyl-ThPP + Enzyme N6-(lipoyl)lysine <=> [Dihydrolipoyllysine-residue (2-methylpropanoyl)transferase] S-(2-methylpropanoyl)dihydrolipoyllysine + Thiamin diphosphate (R07600, EC 1.2.4.4). Catalysed by 2-oxoisovalerate dehydrogenase E1 component subunit alpha: pdhA; 2-oxoisovalerate dehydrogenase E1 component subunit beta: LPW13_15885.
- Links Thiamin diphosphate + 4-Methyl-2-oxopentanoate and 3-Methyl-1-hydroxybutyl-ThPP. 4-Methyl-2-oxopentanoate + Thiamin diphosphate <=> 3-Methyl-1-hydroxybutyl-ThPP + CO2 (R07601, EC 1.2.4.4). Catalysed by 2-oxoisovalerate dehydrogenase E1 component subunit alpha: pdhA; 2-oxoisovalerate dehydrogenase E1 component subunit beta: LPW13_15885.
- Links 3-Methyl-1-hydroxybutyl-ThPP + Enzyme N6-(lipoyl)lysine and Thiamin diphosphate + [Dihydrolipoyllysine-residue (2-methylpropanoyl)transferase] S-(3-methylbutanoyl)dihydrolipoyllysine. 3-Methyl-1-hydroxybutyl-ThPP + Enzyme N6-(lipoyl)lysine <=> [Dihydrolipoyllysine-residue (2-methylpropanoyl)transferase] S-(3-methylbutanoyl)dihydrolipoyllysine + Thiamin diphosphate (R07602, EC 1.2.4.4). Catalysed by 2-oxoisovalerate dehydrogenase E1 component subunit alpha: pdhA; 2-oxoisovalerate dehydrogenase E1 component subunit beta: LPW13_15885.
- Links Thiamin diphosphate + (S)-3-Methyl-2-oxopentanoic acid and 2-Methyl-1-hydroxybutyl-ThPP. (S)-3-Methyl-2-oxopentanoic acid + Thiamin diphosphate <=> 2-Methyl-1-hydroxybutyl-ThPP + CO2 (R07603, EC 1.2.4.4). Catalysed by 2-oxoisovalerate dehydrogenase E1 component subunit alpha: pdhA; 2-oxoisovalerate dehydrogenase E1 component subunit beta: LPW13_15885.
- Links 2-Methyl-1-hydroxybutyl-ThPP + Enzyme N6-(lipoyl)lysine and Thiamin diphosphate + [Dihydrolipoyllysine-residue (2-methylpropanoyl)transferase] S-(2-methylbutanoyl)dihydrolipoyllysine. 2-Methyl-1-hydroxybutyl-ThPP + Enzyme N6-(lipoyl)lysine <=> [Dihydrolipoyllysine-residue (2-methylpropanoyl)transferase] S-(2-methylbutanoyl)dihydrolipoyllysine + Thiamin diphosphate (R07604, EC 1.2.4.4). Catalysed by 2-oxoisovalerate dehydrogenase E1 component subunit alpha: pdhA; 2-oxoisovalerate dehydrogenase E1 component subunit beta: LPW13_15885.
- [Dihydrolipoyllysine-residue succinyltransferase] S-glutaryldihydrolipoyllysine => Enzyme N6-(dihydrolipoyl)lysine + Glutaryl-CoA. Glutaryl-CoA + Enzyme N6-(dihydrolipoyl)lysine <=> CoA + [Dihydrolipoyllysine-residue succinyltransferase] S-glutaryldihydrolipoyllysine (R02571, EC 2.3.1.61). Catalysed by 2-oxoglutarate dehydrogenase E2 component (dihydrolipoamide succinyltransferase): odhB (LPW13_03400).
- [Dihydrolipoyllysine-residue succinyltransferase] S-succinyldihydrolipoyllysine => Succinyl-CoA + Enzyme N6-(dihydrolipoyl)lysine. Succinyl-CoA + Enzyme N6-(dihydrolipoyl)lysine <=> CoA + [Dihydrolipoyllysine-residue succinyltransferase] S-succinyldihydrolipoyllysine (R02570, EC 2.3.1.61). Catalysed by 2-oxoglutarate dehydrogenase E2 component (dihydrolipoamide succinyltransferase): odhB.

[Modules complete in this genome]
- Glycine cleavage system (M00621)
- Pyruvate oxidation, pyruvate => acetyl-CoA (M00307)
- Lipoic acid biosynthesis, plants and bacteria, octanoyl-ACP => dihydrolipoyl-E2/H (M00881)
